A KEGG organism pathway
Organism: Paraburkholderia kururiensis (Prokaryotes > Bacteria > Betaproteobacteria > Paraburkholderia)
The steps and any description are KEGG's general ones. This genome's genes are matched to them by orthology.
Only part of this genome's gene assignments is listed here.

Reactions
- Phosphonoacetaldehyde => Phosphonoacetate. Phosphonoacetaldehyde + NAD+ + H2O <=> Phosphonoacetate + NADH + H+ (R04251, EC 1.2.1.-). Catalysed by phosphonoacetaldehyde dehydrogenase: phnY (U0042_28210).
- Phosphonoacetate => Acetate. Phosphonoacetate + H2O <=> Acetate + Orthophosphate (R00318, EC 3.11.1.2). Catalysed by phosphonoacetate hydrolase: phnA (U0042_28215).
- Methylphosphonate => alpha-D-Ribose 1-methylphosphonate 5-triphosphate. ATP + Methylphosphonate <=> alpha-D-Ribose 1-methylphosphonate 5-triphosphate + Adenine (R10185, EC 2.7.8.37). Catalysed by alpha-D-ribose 1-methylphosphonate 5-triphosphate synthase subunit PhnL: phnL (U0042_06515); alpha-D-ribose 1-methylphosphonate 5-triphosphate synthase subunit PhnH: phnH (U0042_06535); alpha-D-ribose 1-methylphosphonate 5-triphosphate synthase subunit PhnG: phnG (U0042_06540).

This pathway is Phosphonate and phosphinate metabolism - Paraburkholderia kururiensis.
KEGG pathway phun00440
Class: Metabolism > Metabolism of other amino acids

Natural products containing carbon-phosphorous bonds, so-called C-P compounds, are derivatives of phosphonate and phosphinate with substitution of alkyl group for hydrogen of phosphorus-hydrogen bonds. C-P compounds have been found in many organisms, but only protists and bacteria, mostly Actinobacteria, have biosynthetic capacity. A common reaction in the biosynthetic pathway is C-P bond forming reaction from phosphoenolpyruvate (PEP) to phosphonopyruvate (PnPy) catalyzed by PEP phosphomutase. 2-Aminoethylphosphonate (AEP) is the most abundant C-P compound in the natural world. AEP derivatives include phosphonoprotein, phosphonoglycan, and phosphonolipid. Other known C-P compounds are bioactive substances used in medicine (antibiotics) and agriculture (herbicide) such as fosfomycin, FR-33289, rhizocticin, and bialaphos.
